Organism: Asparagus officinalis
Source: MapMan bin assignment (PLAZA 5.0)

Genes assigned to this bin (1):
- evm.TU.AsparagusV1_01.945.V1.1

MapMan bin: Nucleotide metabolism > purines > catabolism > NSH1-NSH2 nucleoside hydrolase heterodimer > component NSH2
Identifier: 6.1.5.3.2
Parent bin: Nucleotide metabolism > purines > catabolism > NSH1-NSH2 nucleoside hydrolase heterodimer
